Chorismate biosynthesis in Chryseobacterium oranimense

Class: Metabolic intermediate biosynthesis. Proteins placed by automatic annotation (unreviewed entries).

Sub-pathway: chorismate from D-erythrose 4-phosphate and phosphoenolpyruvate
Step 3 of 7: 3-dehydroquinate dehydratase (EC 4.2.1.10). Genes: aroQ (SAMN05421866_1666, A0A1M5P3N8)
  3-dehydroquinate = 3-dehydroshikimate + H2O [RHEA:21096]
Step 5 of 7: shikimate kinase (EC 2.7.1.71). Genes: aroK (SAMN05421866_4145, A0A1M5WNK2)
  shikimate + ATP = 3-phosphoshikimate + ADP + H(+) [RHEA:13121]
Step 6 of 7: 3-phosphoshikimate 1-carboxyvinyltransferase (EC 2.5.1.19). Genes: SAMN05421866_4226 (A0A1M5WWT5)
  3-phosphoshikimate + phosphoenolpyruvate = 5-O-(1-carboxyvinyl)-3-phosphoshikimate + phosphate [RHEA:21256]
Step 7 of 7: chorismate synthase (EC 4.2.3.5). Genes: aroC (SAMN05421866_3586, A0A1M5VF01)
  5-O-(1-carboxyvinyl)-3-phosphoshikimate = chorismate + phosphate [RHEA:21020]
